Vitamin B12 metabolism in Staphylococcus pseudintermedius ED99
Subsystem of AGORA2 Staphylococcus pseudintermedius ED99, a genome-scale metabolic model of Staphylococcus pseudintermedius ED99, version 2.01. It holds 12 reactions and 6 genes.

reaction | equation | compartment | EC | gene rule | PMID
ADCOBASr: adenosylcobinamide amidohydrolase | adenosyl-cobyric acid + 1-Aminopropan-2-ol <-> Adenosyl cobinamide + H2O | cytosol | 3.5.1.90 | WP_014614885.1 | -
ADOCBIK: Adenosyl cobinamide kinase | Adenosyl cobinamide + ATP -> Adenosyl cobinamide phosphate + ADP + H+ | cytosol | 2.7.1.156 | SPSE_RS00700 | -
ACBIPGT: Adenosyl cobinamide phosphate guanyltransferase | Adenosyl cobinamide phosphate + GTP + H+ -> Adenosine-GDP-cobinamide + Diphosphate | cytosol | 2.7.1.156 | - | -
ADOCBLS: Adenosylcobalamin 5-phosphate synthase | Adenosine-GDP-cobinamide + N1-(alpha-D-ribosyl)-5,6-dimethylbenzimidazole -> Adenosylcobalamin + GMP + H+ | cytosol | 3.1.3.73 | - | -
ADOCBIK2: Adenosyl cobinamide kinase (GTP) | Adenosyl cobinamide + GTP -> Adenosyl cobinamide phosphate + GDP + H+ | cytosol | 2.7.1.156 | SPSE_RS00700 | -
CBIAT: Cobinamide adenyltransferase | ATP + Cobinamide + H+ <-> Adenosyl cobinamide + triphosphate(5-) | cytosol | 2.5.1.17 | - | -
CPPPGO2: Oxygen Independent coproporphyrinogen-III oxidase | 2 S-Adenosyl-L-methionine + Coproporphyrinogen III -> 2 CO2 + 2 5-Deoxyadenosine + 2 L-methionine + Protoporphyrinogen IX | cytosol | 1.3.99.22 | - | -
RZ5PP: alpha-ribazole 5-phosphate phosphatase | N1-(5-Phospho-alpha-D-ribosyl)-5,6-dimethylbenzimidazole + H2O -> phosphate + N1-(alpha-D-ribosyl)-5,6-dimethylbenzimidazole | cytosol | 3.1.3.- | - | -
UPP3MT3: S adenosyl L methionine uroporphyrinogen III C methyltransferase | S-Adenosyl-L-methionine + Uroporphyrinogen III <-> S-Adenosyl-L-homocysteine + H+ + Precorrin 1 | cytosol | - | SPSE_RS01865 | -
P1CM: S adenosyl L methionine precorrin 1 C methyltransferase | S-Adenosyl-L-methionine + Precorrin 1 <-> S-Adenosyl-L-homocysteine + dihydrosirohydrochlorin | cytosol | - | SPSE_RS01865 | -
SHCHD2: sirohydrochlorin dehydrogenase (NAD) | dihydrosirohydrochlorin + NAD+ -> H+ + NADH + sirohydrochlorin | cytosol | 1.3.1.76, 2.1.1.107 | 984892.3.378_2.peg | -
SHCHF: sirohydrochlorin ferrochelatase | Fe2+ + sirohydrochlorin -> 3 H+ + Siroheme | cytosol | 2.1.1.107, 1.3.1.76, 4.99.1.4 | SPSE_RS01845 or WP_041613211.1 | -

Genes: WP_014614885.1, SPSE_RS00700, SPSE_RS01865, 984892.3.378_2.peg, SPSE_RS01845, WP_041613211.1